# Redox homeostasis > ascorbate-based redox regulation > ascorbate metabolism > L-galactose biosynthesis pathway > GDP-D-mannose pyrophosphorylase (VTC1)

Organism: Physcomitrium patens
Source: MapMan bin assignment (MapMan store resource 542)

Genes assigned to this bin (2):
- pp3c24_16870v3.1
- pp3c8_17380v3.1

Identifier: 10.5.8.1.3
Parent bin: Redox homeostasis > ascorbate-based redox regulation > ascorbate metabolism > L-galactose biosynthesis pathway
